# Pantothenate and CoA biosynthesis - Allobrachymonas wangyanguii
KEGG pathway bwn00770
Organism: Allobrachymonas wangyanguii (Prokaryotes > Bacteria > Betaproteobacteria > Allobrachymonas)
Genes are placed on KEGG's reference pathway by orthology. The organism may not use every step.
Only part of this genome's gene assignments is listed here.
Class: Metabolism > Metabolism of cofactors and vitamins

Pantothenate biosynthesis, valine/L-aspartate => pantothenate (module M00119, partly present)
(1) L-Valine <=> 3-Methyl-2-oxobutanoic acid. Reaction R01214.
(2) 3-Methyl-2-oxobutanoic acid => 2-Dehydropantoate. 5,10-Methylenetetrahydrofolate + 3-Methyl-2-oxobutanoic acid + H2O <=> Tetrahydrofolate + 2-Dehydropantoate (R01226, EC 2.1.2.11). Catalysed by 3-methyl-2-oxobutanoate hydroxymethyltransferase: panB (ACI3EV_02310).
(3) 2-Dehydropantoate <=> (R)-Pantoate. Reaction R02472.
(4) New starting compound: L-Aspartate => beta-Alanine. L-Aspartate <=> beta-Alanine + CO2 (R00489, EC 4.1.1.11). Catalysed by aspartate 1-decarboxylase: panD (ACI3EV_11290).
(5) (R)-Pantoate + beta-Alanine => Pantothenate. ATP + (R)-Pantoate + beta-Alanine <=> AMP + Diphosphate + Pantothenate (R02473, EC 6.3.2.1). Catalysed by pantoate--beta-alanine ligase: panC (ACI3EV_02305).

Further reactions
* Pantetheine 4'-phosphate <=> Dephospho-CoA. ATP + Pantetheine 4'-phosphate <=> Diphosphate + Dephospho-CoA (R03035, EC 2.7.7.3). Catalysed by pantetheine-phosphate adenylyltransferase: coaD (ACI3EV_02825).
* Dephospho-CoA => CoA. ATP + Dephospho-CoA <=> ADP + CoA (R00130, EC 2.7.1.24). Catalysed by dephospho-CoA kinase: coaE (ACI3EV_04995).
* CoA + Apo-[acyl-carrier protein] => Acyl-carrier protein + Adenosine 3',5'-bisphosphate. CoA + Apo-[acyl-carrier protein] <=> Adenosine 3',5'-bisphosphate + Acyl-carrier protein (R01625, EC 2.7.8.7). Catalysed by holo-[acyl-carrier protein] synthase: acpS (ACI3EV_04650).
* Pyruvate => (S)-2-Acetolactate. (S)-2-Acetolactate + CO2 <=> 2 Pyruvate (R00226, EC 2.2.1.6). Catalysed by acetolactate synthase I/III small subunit: ilvN (ACI3EV_06110).
* (S)-2-Acetolactate => (R)-2,3-Dihydroxy-3-methylbutanoate. (R)-2,3-Dihydroxy-3-methylbutanoate + NADP+ <=> (S)-2-Acetolactate + NADPH + H+ (R04439, EC 1.1.1.86). Catalysed by ketol-acid reductoisomerase: ilvC (ACI3EV_06115).
* (R)-2,3-Dihydroxy-3-methylbutanoate => 3-Methyl-2-oxobutanoic acid. (R)-2,3-Dihydroxy-3-methylbutanoate <=> 3-Methyl-2-oxobutanoic acid + H2O (R04441, EC 4.2.1.9). Catalysed by dihydroxy-acid dehydratase: ilvD (ACI3EV_03165).

Modules complete in this genome
* Valine/isoleucine biosynthesis, pyruvate => valine / 2-oxobutanoate => isoleucine (M00019)
* Coenzyme A biosynthesis, pantothenate => CoA (M00120)
